One subsystem of AGORA2 Corynebacterium argentoratense DSM 44202, a genome-scale metabolic model of Corynebacterium argentoratense DSM 44202, version 2.01: 3 reactions and 2 genes.

1. Dimethylallyltranstransferase, EC 2.5.1.1
   Dimethylallyl diphosphate + Isopentenyl diphosphate => Geranyl diphosphate + Diphosphate  (cytosol)
   Genes: unknown genes and CARG_RS06555 and unknown gene
   Rhea 22411; KEGG R01658; MetaNetX MNXR97512

2. Geranyltranstransferase, EC 2.5.1.10
   Geranyl diphosphate + Isopentenyl diphosphate => Farnesyl diphosphate + Diphosphate  (cytosol)
   Genes: CARG_RS01075 or unknown genes and CARG_RS06555)
   Rhea 19364; KEGG R02003; MetaNetX MNXR99634

3. Farnesyltranstransferase, EC 2.5.1.29
   Farnesyl diphosphate + Isopentenyl diphosphate => 2-trans,6-trans,10-trans-geranylgeranyl diphosphate(3-) + Diphosphate  (cytosol)
   Genes: CARG_RS01075 or CARG_RS06555
   MetaNetX MNXR55435

Subsystem: Cholesterol metabolism